GMP biosynthesis in Hyphomonas adhaerens MHS-3

Class: Purine metabolism. Proteins placed by automatic annotation (unreviewed entries).

Sub-pathway: GMP from XMP (L-Gln route)
Step 1 of 1: GMP synthase (glutamine-hydrolyzing) (EC 6.3.5.2). Genes: guaA (HAD_13109, A0A069E7E0)
  XMP + L-glutamine + ATP + H2O = GMP + L-glutamate + AMP + diphosphate + 2 H(+) [RHEA:11680]
